AALP_AA6G021500 targets
Arabis alpina, PlantRegMap

Method: promoter motif matches that lie in conserved elements or pass the FunTFBS conservation filter

Targets with a functional binding site (FunTFBS) (69):
AALP_AA1G022000, AALP_AA1G028000, AALP_AA1G028100, AALP_AA1G066200, AALP_AA1G076800, AALP_AA1G157700, AALP_AA1G176500, AALP_AA1G211200, AALP_AA1G267300, AALP_AA1G292900, AALP_AA1G314800, AALP_AA1G349400, AALP_AA1G349700, AALP_AA1G349800, AALP_AA2G037900, AALP_AA2G091000, AALP_AA2G148600, AALP_AA2G180400, AALP_AA2G185200, AALP_AA2G256300, AALP_AA2G256400, AALP_AA3G009000, AALP_AA3G029800, AALP_AA3G051200, AALP_AA3G066600,
AALP_AA3G100100, AALP_AA3G130600, AALP_AA3G212400, AALP_AA3G249900, AALP_AA3G266500, AALP_AA3G350500, AALP_AA3G376200, AALP_AA4G056300, AALP_AA4G094900, AALP_AA4G152000, AALP_AA4G194800, AALP_AA5G009600, AALP_AA5G058700, AALP_AA5G095100, AALP_AA5G222300, AALP_AA5G279700, AALP_AA6G041300, AALP_AA6G100900, AALP_AA6G121900, AALP_AA6G128300, AALP_AA6G159600, AALP_AA6G185600, AALP_AA6G300300, AALP_AA7G027800, AALP_AA7G190800,
AALP_AA8G042800, AALP_AA8G045700, AALP_AA8G046100, AALP_AA8G048600, AALP_AA8G128600, AALP_AA8G133200, AALP_AA8G261300, AALP_AA8G261400, AALP_AA8G276000, AALP_AA8G341000, AALP_AA8G374300, AALP_AA8G374400, AALP_AA8G470100, AALP_AA8G485600, AALP_AA8G508700, AALP_AAs41122U000500, AALP_AAs48907U000100, AALP_AAs51035U000100, MOCS3

Targets with a motif in a conserved element (99):
AALP_AA1G008000, AALP_AA1G022900, AALP_AA1G061100, AALP_AA1G085700, AALP_AA1G101000, AALP_AA1G126200, AALP_AA1G143000, AALP_AA1G154100, AALP_AA1G176100, AALP_AA1G195500, AALP_AA1G212200, AALP_AA1G259100, AALP_AA1G271400, AALP_AA1G292600, AALP_AA1G294100, AALP_AA2G024200, AALP_AA2G047700, AALP_AA2G048200, AALP_AA2G050600, AALP_AA2G054100, AALP_AA2G092000, AALP_AA2G095100, AALP_AA2G102000, AALP_AA2G132400, AALP_AA2G152300,
AALP_AA2G166600, AALP_AA2G177500, AALP_AA2G188500, AALP_AA2G195700, AALP_AA2G200400, AALP_AA2G228300, AALP_AA3G028500, AALP_AA3G041100, AALP_AA3G064200, AALP_AA3G079500, AALP_AA3G102700, AALP_AA3G116300, AALP_AA3G155900, AALP_AA3G174700, AALP_AA3G209700, AALP_AA3G250700, AALP_AA3G308600, AALP_AA3G341800, AALP_AA3G348800, AALP_AA4G041800, AALP_AA4G056600, AALP_AA4G061100, AALP_AA4G073800, AALP_AA4G083400, AALP_AA4G119900,
AALP_AA4G174900, AALP_AA4G188400, AALP_AA5G038800, AALP_AA5G081300, AALP_AA5G137800, AALP_AA5G147100, AALP_AA5G210400, AALP_AA5G281900, AALP_AA6G014700, AALP_AA6G043300, AALP_AA6G094200, AALP_AA6G101800, AALP_AA6G136200, AALP_AA6G176700, AALP_AA6G205700, AALP_AA6G228900, AALP_AA6G234500, AALP_AA6G295000, AALP_AA7G062400, AALP_AA7G094400, AALP_AA7G195500, AALP_AA7G199700, AALP_AA8G012800, AALP_AA8G012900, AALP_AA8G019600,
AALP_AA8G031500, AALP_AA8G065100, AALP_AA8G090900, AALP_AA8G091000, AALP_AA8G140000, AALP_AA8G168600, AALP_AA8G203300, AALP_AA8G316500, AALP_AA8G333900, AALP_AA8G334000, AALP_AA8G353600, AALP_AA8G379700, AALP_AA8G388000, AALP_AA8G388100, AALP_AA8G396100, AALP_AA8G406400, AALP_AA8G410200, AALP_AA8G425300, AALP_AA8G454900, AALP_AA8G473500, AALP_AA8G498400, AALP_AA8G502600, AALP_AAs50665U000700, AALP_AAs60756U000100
